L-isoleucine biosynthesis in Solitalea koreensis

Class: Amino-acid biosynthesis. Proteins placed by automatic annotation (unreviewed entries).

Sub-pathway: 2-oxobutanoate from L-threonine
Step 1 of 1: threonine ammonia-lyase (EC 4.3.1.19). Genes: ilvA (SAMN06265350_10261, A0A521BBG5)
  L-threonine = 2-oxobutanoate + NH4(+) [RHEA:22108]

Sub-pathway: L-isoleucine from 2-oxobutanoate
Step 1 of 4: acetolactate synthase (EC 2.2.1.6). Genes: SAMN06265350_10264 (A0A521BBI5), SAMN06265350_10265 (A0A521BBK9)
  2 pyruvate + H(+) = (2S)-2-acetolactate + CO2 [RHEA:25249]
Step 2 of 4: ketol-acid reductoisomerase (NADP(+)) (EC 1.1.1.86); ketol-acid reductoisomerase [NAD(P)(+)] (EC 1.1.1.383). Genes: ilvC (SAMN06265350_10266, A0A521BBJ2)
  (2R)-2,3-dihydroxy-3-methylbutanoate + NADP(+) = (2S)-2-acetolactate + NADPH + H(+) [RHEA:22068]
  (2R,3R)-2,3-dihydroxy-3-methylpentanoate + NADP(+) = (S)-2-ethyl-2-hydroxy-3-oxobutanoate + NADPH + H(+) [RHEA:13493]
Step 3 of 4: dihydroxy-acid dehydratase (EC 4.2.1.9). Genes: ilvD (SAMN06265350_10263, A0A521BBH4)
  (2R)-2,3-dihydroxy-3-methylbutanoate = 3-methyl-2-oxobutanoate + H2O [RHEA:24809]
  (2R,3R)-2,3-dihydroxy-3-methylpentanoate = (S)-3-methyl-2-oxopentanoate + H2O [RHEA:27694]
Step 4 of 4: branched-chain-amino-acid transaminase (EC 2.6.1.42). Genes: SAMN06265350_101547 (A0A521AZA3)
  L-isoleucine + 2-oxoglutarate = (S)-3-methyl-2-oxopentanoate + L-glutamate [RHEA:24801]
  L-valine + 2-oxoglutarate = 3-methyl-2-oxobutanoate + L-glutamate [RHEA:24813]
  L-leucine + 2-oxoglutarate = 4-methyl-2-oxopentanoate + L-glutamate [RHEA:18321]
Step 4 of 4: branched-chain-amino-acid transaminase (EC 2.6.1.42). Genes: ilvE (SAMN06265350_10262, A0A521BBF6)
  L-valine + 2-oxoglutarate = 3-methyl-2-oxobutanoate + L-glutamate [RHEA:24813]
  L-isoleucine + 2-oxoglutarate = (S)-3-methyl-2-oxopentanoate + L-glutamate [RHEA:24801]
  L-leucine + 2-oxoglutarate = 4-methyl-2-oxopentanoate + L-glutamate [RHEA:18321]
